One subsystem of AGORA2 Parabacteroides goldsteinii CL02T12C30, a genome-scale metabolic model of Parabacteroides goldsteinii CL02T12C30, version 2.01: 7 reactions and 22 genes.
Reactions are grouped by the subsystem they have in other AGORA2 strains.

1. GTP:alpha-D-glucose-1-phosphate guanylyltransferase
   D-Glucose 1-phosphate + GTP + H+ => GDP-glucose + Diphosphate  (cytoplasm)
   Genes: HMPREF1076_RS21125 or kdsB [WP_007657616.1]

2. dATP:depurinated-DNA purinetransferase
   dATP + Depurinated DNA + H+ <=> DNA adenine + Deoxyribose triphosphate  (cytoplasm)
   Genes: HMPREF1076_RS02750 or WP_009860023.1

3. CDP-3,6-dideoxy-D-glucose 2-epimerase
   CDP-3,6-dideoxy-D-glucose <=> CDP-3,6-dideoxy-D-mannose  (cytoplasm)
   Genes: WP_007657049.1 or WP_007658584.1 or WP_007657244.1 or WP_044246640.1 or HMPREF1076_RS21745 or HMPREF1076_RS23430 or WP_007652851.1 or HMPREF1076_RS07535 or HMPREF1076_RS20165 or WP_007657846.1 or HMPREF1076_RS19540

4. ADP:glucose-1-phosphate adenylyltransferase
   ADP + D-Glucose 1-phosphate + H+ <=> ADP alpha-D-glucoside(2-) + phosphate  (cytoplasm)
   Genes: WP_007656946.1

5. Glucose-1-Phosphate Thymidylyltransferase, EC 2.7.7.24
   dTTP + D-Glucose 1-phosphate + H+ => dTDP-glucose(2-) + Diphosphate  (cytoplasm)
   Genes: HMPREF1076_RS19730 or rfbA [WP_007657099.1]
   MetaNetX MNXR69063

6. DTDPglucose 4, 6-Dehydratase, EC 4.2.1.46
   dTDP-glucose(2-) => dTDP-4-dehydro-6-deoxy-alpha-D-glucose(2-) + H2O  (cytoplasm)
   Genes: HMPREF1076_RS08580 or WP_007653214.1
   MetaNetX MNXR5009

7. ADP:D-ribose-5-phosphate adenylyltransferase
   ADP + H+ + alpha-D-Ribose 5-phosphate <=> ADPribose + phosphate  (cytoplasm)
   Genes: HMPREF1076_RS24670 or K6V26_RS14540 [WP_007658908.1]

Subsystem: Nucleotide sugar metabolism